UDP-α-D-glucuronate biosynthesis (from myo-inositol)

Organism: Zea mays CML277
Source: MaizeGDB_E2P2_CML277 E2P2 pathway table (computationally predicted pathway/genome database)

Identifier: PWY-4841
Synonyms: UDP-D-GlcA biosynthesis; UDP-D-glucuronic acid biosynthesis; inositol oxidation pathway
Pathway class: Cyclitol Degradation; UDP-sugar Biosynthesis
Linked pathways: UDP-α-D-glucuronate -> UDP-α-D-galacturonate biosynthesis I (from UDP-D-glucuronate) -> UDP-α-D-xylose biosynthesis
Evidence in the reference record: experimental
References: PMID 14976233, 15660207, 11554483, 5570433

Summary (from the reference record of this pathway):
General Background In plants, a large amount of the cell-wall biomass is derived from the precursor UDP-glucuronate (UDP-GlcA) through the complex interconversion of nucleotide sugars (for review see [PMID 15134748]). UDP-GlcA is converted to a number of other sugars including UDP-galacturonate, UDP-xylose and UDP-arabinose. UDP-GlcA is synthesized in plants via two independent routes. The more predominant route involves the direct oxidation of UDP-glucose by UDP-glucose dehydrogenase (see UDP-α-D-glucose + H2O + 2 NAD+ => UDP-α-D-glucuronate + 2 NADH + 3 H+). A second pathway (this pathway) however has been described in plants and relies on the oxygenation of myo-inositol. Free myo-inositol is synthesized from glucose-6-phosphate, phytate or acquired from exogenous sources. Key Notes on the Enzymes: Within the inositol oxygenase pathway, myo-inositol is converted into free GlcA by myo-inositol oxygenase (MIOX, EC 1.13.99.1). This enzyme is a key committing step in the pathway as it catalyzes the thermodynamically irreversible oxygenative cleavage of myo-inositol to GlcA. The second step of the pathway involves the conversion of GlcA into GlcA 1-phosphate. This reaction is catalyzed by a glucuronokinase in the presence of ATP and Mg2+. This catalytic activity has been reported in several plants (for example, Zea mays, Nicotiana tabacum, and Glycine max ). It was first characterized in more detail only in Phaseolus aureus and Lilium longifolium [PMID 192151, 13661996], but work on the latter enzyme eventually allowed for the identification of a full-length functional glucuronokinase in Arabidopsis thaliana [PMID 19951951]. The last step of the pathway is catalyzed by enzymes with UDP-glucuronate pyrophosphate activity. One enzyme partially purified from barley seedlings was shown to catalyze the conversion of GlcA 1-phosphate into UDP-GlcA [PMID 5570433]. The study of this enzyme suggested that the production of UDP-GlcA from myo-inositol might be the predominant route in young barley seedlings. A second enzyme isolated from pea sprouts was also shown to catalyze this reaction. Interestingly, this enzyme was able to convert a wide range of monosaccharides 1-phosphate to their activated UDP-sugar form. This enzyme was postulated to be involved in the formation of UDP-sugars at the end of salvage pathways in higher plants [PMID 15326166].

Reaction steps:
1. dioxygen + myo-inositol => aldehydo-D-glucuronate + H+ + H2O (EC 1.13.99.1; MYO-INOSITOL-OXYGENASE-RXN)
   enzyme: inositol oxygenase, encoded by Zm00024ab392330
2. D-glucopyranuronate + ATP => α-D-glucuronate 1-phosphate + ADP + H+ (EC 2.7.1.43; GLUCURONOKINASE-RXN)
   enzyme: glucuronokinase, encoded by Zm00024ab026010
3. H+ + α-D-glucuronate 1-phosphate + UTP <=> UDP-α-D-glucuronate + diphosphate (EC 2.7.7.44; 2.7.7.44-RXN)
   enzyme: glucuronate-1-phosphate uridylyltransferase, encoded by Zm00024ab230180, Zm00024ab277820

Genes (4): Zm00024ab392330, Zm00024ab026010, Zm00024ab230180, Zm00024ab277820
